Lipid metabolism > galactolipid and sulfolipid biosynthesis > digalactosyldiacylglycerol synthase (DGD)
Lotus japonicus, MapMan bin assignment (PLAZA 5.0)

Identifier: 5.3.3
Parent bin: Lipid metabolism > galactolipid and sulfolipid biosynthesis

Genes assigned to this bin (3):
- Lj5g0023694
- Lj1g0024724
- Lj1g0014486
